# Nucleotide metabolism > purines > GMP biosynthesis > GMP synthetase (GMPS)

Organism: Oryza sativa Japonica Group
Source: MapMan bin assignment (MapMan store resource 541)

Genes assigned to this bin (1):
- LOC4345281 (uncharacterized LOC4345281)

Identifier: 6.1.2.3
Parent bin: Nucleotide metabolism > purines > GMP biosynthesis
